Butanoate metabolism in Bhargavaea ginsengi

Class: Lipid metabolism. Proteins placed by automatic annotation (unreviewed entries).

Other members. Genes: SAMN04488127_0678 (A0A1H6UH27), SAMN04488127_1107 (A0A1H6WGC9), SAMN04488127_2423 (A0A1H7AH98)
